Lipid metabolism > glycerolipid biosynthesis > phosphatidylglycerol > phosphatidylglycerophosphate phosphatase (PGPP)
Acer truncatum, MapMan bin assignment (PLAZA 5.0)

Identifier: 5.2.7.3
Parent bin: Lipid metabolism > glycerolipid biosynthesis > phosphatidylglycerol

Genes assigned to this bin (1):
- Atru.chr1.3606
